Organism: Neisseria gonorrhoeae FA 1090. Proteins placed by automatic annotation (unreviewed entries).

Sub-pathway: L-threonine from L-aspartate
Step 1 of 5: aspartate kinase (EC 2.7.2.4). Genes: NGO_0956 (Q5F842)
  L-aspartate + ATP = 4-phospho-L-aspartate + ADP [RHEA:23776]
Step 2 of 5: aspartate-semialdehyde dehydrogenase (EC 1.2.1.11). Genes: asd (NGO_1997, Q5F5D2)
  L-aspartate 4-semialdehyde + phosphate + NADP(+) = 4-phospho-L-aspartate + NADPH + H(+) [RHEA:24284]
Step 4 of 5: homoserine kinase (EC 2.7.1.39). Genes: thrB (NGO_2075, Q5F561)
  L-homoserine + ATP = O-phospho-L-homoserine + ADP + H(+) [RHEA:13985]

Pathway: L-threonine biosynthesis (amino-acid biosynthesis) in Neisseria gonorrhoeae FA 1090.
